A KEGG organism pathway
Organism: Clostridium asparagiforme (Prokaryotes > Bacteria > Clostridia > Enterocloster)
Genes are placed on KEGG's reference pathway by orthology. The organism may not use every step.

[Reactions]
Cys-Gly => Glycine + L-Cysteine. Cys-Gly + H2O <=> L-Cysteine + Glycine (R00899, EC 3.4.13.-). Catalysed by dipeptidase D: pepD (NQ535_26370).
R-S-Cysteinylglycine => S-Substituted L-cysteine + Glycine. R-S-Cysteinylglycine + H2O <=> S-Substituted L-cysteine + Glycine (R04951, EC 3.4.13.-). Catalysed by dipeptidase D: pepD.
NADP+ => NADPH. Isocitrate + NADP+ <=> 2-Oxoglutarate + CO2 + NADPH + H+ (R00267, EC 1.1.1.42). Catalysed by isocitrate dehydrogenase: NQ535_18230.
NADP+ => NADPH. 6-Phospho-D-gluconate + NADP+ <=> D-Ribulose 5-phosphate + CO2 + NADPH + H+ (R01528, EC 1.1.1.44). Catalysed by 6-phosphogluconate dehydrogenase: gndA (NQ535_26710).
NADP+ => NADPH. beta-D-Glucose 6-phosphate + NADP+ <=> D-Glucono-1,5-lactone 6-phosphate + NADPH + H+ (R02736, EC 1.1.1.363, 1.1.1.49). Catalysed by glucose-6-phosphate 1-dehydrogenase: zwf (NQ535_26715).

This pathway is Glutathione metabolism - Clostridium asparagiforme.
KEGG pathway casp00480
Class: Metabolism > Metabolism of other amino acids
